Pathway: Pantothenate and CoA biosynthesis - Bradyrhizobium pachyrhizi
KEGG pathway bpah00770
Organism: Bradyrhizobium pachyrhizi (Prokaryotes > Bacteria > Alphaproteobacteria > Bradyrhizobium)
Projected from a reference pathway through KEGG orthologs, so not all of it need apply to this organism.
Class: Metabolism > Metabolism of cofactors and vitamins

[Pantothenate biosynthesis, valine/L-aspartate => pantothenate (module M00119, complete in this genome)]
1) L-Valine <=> 3-Methyl-2-oxobutanoic acid. L-Valine + 2-Oxoglutarate <=> 3-Methyl-2-oxobutanoic acid + L-Glutamate (R01214, EC 2.6.1.42). Catalysed by branched-chain amino acid aminotransferase: QA639_07650.
2) 3-Methyl-2-oxobutanoic acid => 2-Dehydropantoate. 5,10-Methylenetetrahydrofolate + 3-Methyl-2-oxobutanoic acid + H2O <=> Tetrahydrofolate + 2-Dehydropantoate (R01226, EC 2.1.2.11). Catalysed by 3-methyl-2-oxobutanoate hydroxymethyltransferase: panB (QA639_19450).
3) 2-Dehydropantoate <=> (R)-Pantoate. (R)-Pantoate + NADP+ <=> 2-Dehydropantoate + NADPH + H+ (R02472, EC 1.1.1.169). Catalysed by 2-dehydropantoate 2-reductase: QA639_27315, QA639_30785, QA639_39080, QA639_40210, QA639_40430, panE (QA639_01305), QA639_16620, QA639_17500.
4) New starting compound: L-Aspartate => beta-Alanine. L-Aspartate <=> beta-Alanine + CO2 (R00489, EC 4.1.1.11). Catalysed by aspartate 1-decarboxylase: QA639_20225.
5) (R)-Pantoate + beta-Alanine => Pantothenate. ATP + (R)-Pantoate + beta-Alanine <=> AMP + Diphosphate + Pantothenate (R02473, EC 6.3.2.1). Catalysed by pantoate--beta-alanine ligase: panC (QA639_25265).

[Coenzyme A biosynthesis, pantothenate => CoA (module M00120, complete in this genome)]
1) Pantothenate => D-4'-Phosphopantothenate. ATP + Pantothenate <=> ADP + D-4'-Phosphopantothenate (R03018, EC 2.7.1.33). Catalysed by type I pantothenate kinase: coaA (QA639_00925).
2) D-4'-Phosphopantothenate => (R)-4'-Phosphopantothenoyl-L-cysteine. CTP + D-4'-Phosphopantothenate + L-Cysteine <=> CMP + Diphosphate + (R)-4'-Phosphopantothenoyl-L-cysteine (R04231, EC 6.3.2.5). Catalysed by phosphopantothenoylcysteine decarboxylase / phosphopantothenate---cysteine ligase: coaBC (QA639_00360).
3) (R)-4'-Phosphopantothenoyl-L-cysteine => Pantetheine 4'-phosphate. (R)-4'-Phosphopantothenoyl-L-cysteine <=> Pantetheine 4'-phosphate + CO2 (R03269, EC 4.1.1.36). Catalysed by phosphopantothenoylcysteine decarboxylase / phosphopantothenate---cysteine ligase: coaBC.
4) Pantetheine 4'-phosphate <=> Dephospho-CoA. ATP + Pantetheine 4'-phosphate <=> Diphosphate + Dephospho-CoA (R03035, EC 2.7.7.3). Catalysed by pantetheine-phosphate adenylyltransferase: coaD (QA639_22275).
5) Dephospho-CoA => CoA. ATP + Dephospho-CoA <=> ADP + CoA (R00130, EC 2.7.1.24). Catalysed by dephospho-CoA kinase: coaE (QA639_01010).

[Further reactions]
* 3-Aminopropanal => beta-Alanine. 3-Aminopropanal + NAD+ + H2O <=> beta-Alanine + NADH + H+ (R00904, EC 1.2.1.3). Catalysed by aldehyde dehydrogenase (NAD+): QA639_06895, QA639_11660, QA639_12970, QA639_14560, QA639_14630.
* Pantetheine 4'-phosphate <=> Dephospho-CoA. Dephospho-CoA + H2O <=> Pantetheine 4'-phosphate + AMP (R03036, EC 3.6.1.9). Catalysed by nucleoside triphosphate diphosphatase: mazG (QA639_23110).
* CoA + Apo-[acyl-carrier protein] => Acyl-carrier protein + Adenosine 3',5'-bisphosphate. CoA + Apo-[acyl-carrier protein] <=> Adenosine 3',5'-bisphosphate + Acyl-carrier protein (R01625, EC 2.7.8.7, 2.7.8.-). Catalysed by holo-[acyl-carrier protein] synthase: acpS (QA639_24790); 4'-phosphopantetheinyl transferase: QA639_02840.
* Pyruvate => (S)-2-Acetolactate. (S)-2-Acetolactate + CO2 <=> 2 Pyruvate (R00226, EC 2.2.1.6). Catalysed by acetolactate synthase I/II/III large subunit: QA639_30945, QA639_08560, QA639_08890, QA639_15315, QA639_18370; acetolactate synthase I/III small subunit: ilvN (QA639_30935).
* (S)-2-Acetolactate => (R)-2,3-Dihydroxy-3-methylbutanoate. (R)-2,3-Dihydroxy-3-methylbutanoate + NADP+ <=> (S)-2-Acetolactate + NADPH + H+ (R04439, EC 1.1.1.86). Catalysed by ketol-acid reductoisomerase: ilvC (QA639_30915).
* (R)-2,3-Dihydroxy-3-methylbutanoate => 3-Methyl-2-oxobutanoic acid. (R)-2,3-Dihydroxy-3-methylbutanoate <=> 3-Methyl-2-oxobutanoic acid + H2O (R04441, EC 4.2.1.9). Catalysed by dihydroxy-acid dehydratase: ilvD (QA639_16655), ilvD (QA639_21990).
* 5,6-Dihydrouracil => 3-Ureidopropionate. 5,6-Dihydrouracil + H2O <=> 3-Ureidopropionate (R02269, EC 3.5.2.2). Catalysed by dihydropyrimidinase: hydA (QA639_25335).
* 3-Ureidopropionate => beta-Alanine. 3-Ureidopropionate + H2O <=> beta-Alanine + CO2 + Ammonia (R00905, EC 3.5.1.6). Catalysed by beta-ureidopropionase / N-carbamoyl-L-amino-acid hydrolase: QA639_15065, QA639_20870.
* Pantetheine => Pantetheine 4'-phosphate. ATP + Pantetheine <=> ADP + Pantetheine 4'-phosphate (R02971, EC 2.7.1.33). Catalysed by type I pantothenate kinase: coaA.
* N-((R)-Pantothenoyl)-L-cysteine => (R)-4'-Phosphopantothenoyl-L-cysteine. ATP + N-((R)-Pantothenoyl)-L-cysteine <=> ADP + (R)-4'-Phosphopantothenoyl-L-cysteine (R04391, EC 2.7.1.33). Catalysed by type I pantothenate kinase: coaA.

[Modules complete in this genome]
* Valine/isoleucine biosynthesis, pyruvate => valine / 2-oxobutanoate => isoleucine (M00019)
* Pantothenate biosynthesis, valine/L-aspartate => pantothenate (M00119)
* Coenzyme A biosynthesis, pantothenate => CoA (M00120)
